KBase model GCF_001010285.1: Thiamine metabolism
Organism: Photorhabdus thracensis
6 reactions and 5 genes.
The model file names no subsystems; reactions are grouped by the subsystem or pathway that their identifiers have in BiGG, VMH, KEGG or MetaCyc, so a group may be only a fragment of its pathway.

1. ATP:4-amino-5-hydroxymethyl-2-methylpyrimidine 5-phosphotransferase (rxn02484_c0), EC 2.7.1.49
   ATP + Toxopyrimidine <=> ADP + H+ + 4-Amino-5-phosphomethyl-2-methylpyrimidine  (cytosol)
   Genes: VY86_RS17385
   KEGG R03471

2. ATP:4-amino-2-methyl-5-phosphomethylpyrimidine phosphotransferase (rxn03108_c0), EC 2.7.4.7
   ATP + H+ + 4-Amino-5-phosphomethyl-2-methylpyrimidine <=> ADP + 4-Amino-2-methyl-5-diphosphomethylpyrimidine  (cytosol)
   Genes: VY86_RS17385
   KEGG R04509

3. 2-methyl-4-amino-5-hydroxymethylpyrimidine-diphosphate:4-methyl-5-(2-phosphoethyl)-thiazole 2-methyl-4-aminopyridine-5-methenyltransferase (rxn02305_c0), EC 2.5.1.3
   4-Methyl-5--2-phosphoethyl-thiazole + 4-Amino-2-methyl-5-diphosphomethylpyrimidine <=> PPi + Thiamine phosphate  (cytosol)
   Genes: VY86_RS05710
   KEGG R03223

4. ATP:thiamin-phosphate phosphotransferase (rxn00438_c0), EC 2.7.4.16
   ATP + H+ + Thiamine phosphate <=> ADP + TPP  (cytosol)
   Genes: VY86_RS02450
   KEGG R00617

5. ATP:thiamine phosphotransferase (rxn01538_c0), EC 2.7.1.89
   ATP + Thiamin <=> ADP + H+ + Thiamine phosphate  (cytosol)
   Genes: VY86_RS17195
   KEGG R02134

6. 1-Deoxy-D-xylulose-5-phosphate pyruvate-lyase (carboxylating) (rxn03909_c0), EC 2.2.1.7
   Pyruvate + H+ + Glyceraldehyde3-phosphate => CO2 + 1-deoxy-D-xylulose5-phosphate  (cytosol)
   Genes: VY86_RS02680
   KEGG R05636